# Protein homeostasis > ubiquitin-proteasome system > ubiquitin-fold protein deconjugation > ubiquitin deconjugation > UCH deubiquitinase activities

Organism: Zea mays
Source: MapMan bin assignment (MapMan store resource 537)

Protein homeostasis > ubiquitin-proteasome system > ubiquitin-fold protein deconjugation > ubiquitin deconjugation > UCH deubiquitinase activities > deubiquitinase (UCH1/2) (3):
LOC103653253, LOC100191319, LOC100382000

Protein homeostasis > ubiquitin-proteasome system > ubiquitin-fold protein deconjugation > ubiquitin deconjugation > UCH deubiquitinase activities > deubiquitinase (UCH3) (3):
- LOC100272329 (Ubiquitin carboxyl-terminal hydrolase 3)
- LOC100282795 (ubiquitin carboxyl-terminal hydrolase isozyme L3)
- LOC100381623 (uncharacterized LOC100381623)

Identifier: 19.2.3.1.3
Parent bin: Protein homeostasis > ubiquitin-proteasome system > ubiquitin-fold protein deconjugation > ubiquitin deconjugation
Child terms with annotated genes: Protein homeostasis > ubiquitin-proteasome system > ubiquitin-fold protein deconjugation > ubiquitin deconjugation > UCH deubiquitinase activities > deubiquitinase (UCH1/2) (3); Protein homeostasis > ubiquitin-proteasome system > ubiquitin-fold protein deconjugation > ubiquitin deconjugation > UCH deubiquitinase activities > deubiquitinase (UCH3) (3)
